Vitamins and Cofactor Biosynthesis in Phenylobacterium immobile ATCC 35973 strain E
Subsystem of EMBL GEMs Phenylobacterium immobile ATCC 35973 strain E, a genome-scale metabolic model of Phenylobacterium immobile ATCC 35973 strain E. It holds 5 reactions and 3 genes.
The model file names no subsystems; reactions are grouped by the subsystem or pathway that their identifiers have in BiGG, VMH, KEGG or MetaCyc, so a group may be only a fragment of its pathway.

- CoA + H2O => 2 H+ + Pantetheine 4'-phosphate + Adenosine 3',5'-bisphosphate in the cytosol. Acyl Carrier Protein Synthase (EC 3.6.1.-), encoded by WP_091743167.1.
- 4-Amino-5-hydroxymethyl-2-methylpyrimidine + CTP => 4-Amino-2-methyl-5-phosphomethylpyrimidine + CDP + H+ in the cytosol. Hydroxymethylpyrimidine kinase (CTP), encoded by WP_091735323.1.
- 4-Amino-5-hydroxymethyl-2-methylpyrimidine + UTP => 4-Amino-2-methyl-5-phosphomethylpyrimidine + H+ + UDP in the cytosol. Hydroxymethylpyrimidine kinase (UTP), encoded by WP_091735323.1.
- 4-Amino-5-hydroxymethyl-2-methylpyrimidine + GTP => 4-Amino-2-methyl-5-phosphomethylpyrimidine + GDP + H+ in the cytosol. Hydroxymethylpyrimidine kinase (GTP), encoded by WP_091735323.1.
- D-4'-Phosphopantothenate + CTP + L-Cysteine => N-((R)-4-Phosphopantothenoyl)-L-cysteine + CDP + H+ + Phosphate in the cytosol. Phosphopantothenate-cysteine ligase (EC 6.3.2.5), encoded by WP_091735233.1.